Pathway: Valine, leucine and isoleucine biosynthesis - Winogradskyella sp. PG-2
KEGG pathway win00290
Organism: Winogradskyella sp. PG-2 (Prokaryotes > Bacteria > Bacteroidota > Winogradskyella)
Projected from a reference pathway through KEGG orthologs, so not all of it need apply to this organism.
Class: Metabolism > Amino acid metabolism

## Valine/isoleucine biosynthesis, pyruvate => valine / 2-oxobutanoate => isoleucine (module M00019, complete in this genome)
(1) Pyruvate => (S)-2-Acetolactate. (S)-2-Acetolactate + CO2 <=> 2 Pyruvate (R00226, EC 2.2.1.6). Catalysed by acetolactate synthase I/II/III large subunit: WPG_1874; acetolactate synthase I/III small subunit: WPG_1873.
(2) (S)-2-Acetolactate <=> 3-Hydroxy-3-methyl-2-oxobutanoic acid (R05071, EC 1.1.1.86). Catalysed by ketol-acid reductoisomerase: WPG_1872.
(3) 3-Hydroxy-3-methyl-2-oxobutanoic acid <=> (R)-2,3-Dihydroxy-3-methylbutanoate. (R)-2,3-Dihydroxy-3-methylbutanoate + NADP+ <=> 3-Hydroxy-3-methyl-2-oxobutanoic acid + NADPH + H+ (R04440, EC 1.1.1.86). Catalysed by ketol-acid reductoisomerase: WPG_1872.
* Alternative to steps 2-3: (S)-2-Acetolactate => (R)-2,3-Dihydroxy-3-methylbutanoate. (R)-2,3-Dihydroxy-3-methylbutanoate + NADP+ <=> (S)-2-Acetolactate + NADPH + H+ (R04439, EC 1.1.1.86). Catalysed by ketol-acid reductoisomerase: WPG_1872.
(4) (R)-2,3-Dihydroxy-3-methylbutanoate => 3-Methyl-2-oxobutanoic acid. (R)-2,3-Dihydroxy-3-methylbutanoate <=> 3-Methyl-2-oxobutanoic acid + H2O (R04441, EC 4.2.1.9). Catalysed by dihydroxy-acid dehydratase: WPG_1875.
(5) 3-Methyl-2-oxobutanoic acid => L-Valine. L-Valine + 2-Oxoglutarate <=> 3-Methyl-2-oxobutanoic acid + L-Glutamate (R01214, EC 2.6.1.42). Catalysed by branched-chain amino acid aminotransferase: WPG_0338, WPG_0674, WPG_2670.
(6) New starting compound: 2-Oxobutanoate => (S)-2-Aceto-2-hydroxybutanoate. Pyruvate + 2-Oxobutanoate <=> (S)-2-Aceto-2-hydroxybutanoate + CO2 (R08648, EC 2.2.1.6). Catalysed by acetolactate synthase I/II/III large subunit: WPG_1874; acetolactate synthase I/III small subunit: WPG_1873.
(7) (S)-2-Aceto-2-hydroxybutanoate <=> (R)-3-Hydroxy-3-methyl-2-oxopentanoate (R05069, EC 1.1.1.86). Catalysed by ketol-acid reductoisomerase: WPG_1872.
(8) (R)-3-Hydroxy-3-methyl-2-oxopentanoate <=> (R)-2,3-Dihydroxy-3-methylpentanoate. (R)-2,3-Dihydroxy-3-methylpentanoate + NADP+ <=> (R)-3-Hydroxy-3-methyl-2-oxopentanoate + NADPH + H+ (R05068, EC 1.1.1.86). Catalysed by ketol-acid reductoisomerase: WPG_1872.
(9) (R)-2,3-Dihydroxy-3-methylpentanoate => (S)-3-Methyl-2-oxopentanoic acid. (R)-2,3-Dihydroxy-3-methylpentanoate <=> (S)-3-Methyl-2-oxopentanoic acid + H2O (R05070, EC 4.2.1.9). Catalysed by dihydroxy-acid dehydratase: WPG_1875.
(10) (S)-3-Methyl-2-oxopentanoic acid => L-Isoleucine. L-Isoleucine + 2-Oxoglutarate <=> (S)-3-Methyl-2-oxopentanoic acid + L-Glutamate (R02199, EC 2.6.1.42). Catalysed by branched-chain amino acid aminotransferase: WPG_0338, WPG_0674, WPG_2670.

## Leucine biosynthesis, 2-oxoisovalerate => 2-oxoisocaproate (module M00432, complete in this genome)
(1) 3-Methyl-2-oxobutanoic acid + Acetyl-CoA => alpha-Isopropylmalate. alpha-Isopropylmalate + CoA <=> Acetyl-CoA + 3-Methyl-2-oxobutanoic acid + H2O (R01213, EC 2.3.3.13). Catalysed by 2-isopropylmalate synthase: WPG_1850.
(2) alpha-Isopropylmalate <=> (2R,3S)-3-Isopropylmalate. alpha-Isopropylmalate <=> 2-Isopropylmaleate + H2O (R03968, EC 4.2.1.33). Catalysed by 3-isopropylmalate/(R)-2-methylmalate dehydratase large subunit: WPG_1851; 3-isopropylmalate/(R)-2-methylmalate dehydratase small subunit: WPG_1852. Then: (2R,3S)-3-Isopropylmalate <=> 2-Isopropylmaleate + H2O (R04001, EC 4.2.1.33). Catalysed by 3-isopropylmalate/(R)-2-methylmalate dehydratase large subunit: WPG_1851; 3-isopropylmalate/(R)-2-methylmalate dehydratase small subunit: WPG_1852.
(3) (2R,3S)-3-Isopropylmalate => 4-Methyl-2-oxopentanoate. (2R,3S)-3-Isopropylmalate + NAD+ <=> (2S)-2-Isopropyl-3-oxosuccinate + NADH + H+ (R04426, EC 1.1.1.85). Catalysed by 3-isopropylmalate dehydrogenase: WPG_1853. Then: 4-Methyl-2-oxopentanoate + CO2 <=> (2S)-2-Isopropyl-3-oxosuccinate (R01652). Non-enzymatic.

## Isoleucine biosynthesis, pyruvate => 2-oxobutanoate (module M00535, partly present)
(1) Pyruvate => (R)-2-Methylmalate. Reaction R07399. No gene is listed for this step.
(2) (R)-2-Methylmalate => 2-Methylmaleate. (R)-2-Methylmalate <=> 2-Methylmaleate + H2O (R03896, EC 4.2.1.35). Catalysed by 3-isopropylmalate/(R)-2-methylmalate dehydratase large subunit: WPG_1851; 3-isopropylmalate/(R)-2-methylmalate dehydratase small subunit: WPG_1852.
(3) 2-Methylmaleate => D-erythro-3-Methylmalate. 2-Methylmaleate + H2O <=> D-erythro-3-Methylmalate (R03898, EC 4.2.1.35). Catalysed by 3-isopropylmalate/(R)-2-methylmalate dehydratase large subunit: WPG_1851; 3-isopropylmalate/(R)-2-methylmalate dehydratase small subunit: WPG_1852.
(4) D-erythro-3-Methylmalate => 2-Oxobutanoate. 2-Oxobutanoate + CO2 + NADH + H+ <=> D-erythro-3-Methylmalate + NAD+ (R00994, EC 1.1.1.85). Catalysed by 3-isopropylmalate dehydrogenase: WPG_1853.

## Further reactions
* L-Threonine => 2-Oxobutanoate. L-Threonine <=> 2-Oxobutanoate + Ammonia (R00996, EC 4.3.1.19). Catalysed by threonine dehydratase: WPG_1871.
* 3-Methyl-2-oxobutanoic acid => L-Valine. L-Valine + H2O + NAD+ <=> 3-Methyl-2-oxobutanoic acid + Ammonia + NADH + H+ (R01434, EC 1.4.1.9). Catalysed by leucine dehydrogenase: WPG_0072.
* (S)-3-Methyl-2-oxopentanoic acid => L-Isoleucine. L-Isoleucine + NAD+ + H2O <=> (S)-3-Methyl-2-oxopentanoic acid + Ammonia + NADH + H+ (R02196, EC 1.4.1.9). Catalysed by leucine dehydrogenase: WPG_0072.
* L-Leucine <=> 4-Methyl-2-oxopentanoate. L-Leucine + H2O + NAD+ <=> 4-Methyl-2-oxopentanoate + Ammonia + NADH + H+ (R01088, EC 1.4.1.9). Catalysed by leucine dehydrogenase: WPG_0072.
* L-Leucine <=> 4-Methyl-2-oxopentanoate. L-Leucine + 2-Oxoglutarate <=> 4-Methyl-2-oxopentanoate + L-Glutamate (R01090, EC 2.6.1.42). Catalysed by branched-chain amino acid aminotransferase: WPG_0338, WPG_0674, WPG_2670.

## Modules complete in this genome
* Valine/isoleucine biosynthesis, pyruvate => valine / 2-oxobutanoate => isoleucine (M00019)
* Isoleucine biosynthesis, threonine => 2-oxobutanoate => isoleucine (M00570)
* Leucine biosynthesis, 2-oxoisovalerate => 2-oxoisocaproate (M00432)
